Organism: Clostridium niameyense. Proteins placed by automatic annotation (unreviewed entries).

Sub-pathway: phosphatidylglycerol from CDP-diacylglycerol
Step 1 of 2: CDP-diacylglycerol--glycerol-3-phosphate 1-phosphatidyltransferase (EC 2.7.8.5). Genes: pgsA (FDF74_02600, A0A6M0R7A3)
  a CDP-1,2-diacyl-sn-glycerol + sn-glycerol 3-phosphate = a 1,2-diacyl-sn-glycero-3-phospho-(1'-sn-glycero-3'-phosphate) + CMP + H(+) [RHEA:12593]

Pathway: phosphatidylglycerol biosynthesis (phospholipid metabolism) in Clostridium niameyense.
